One subsystem of EMBL GEMs Sphingobium baderi DE 13, a genome-scale metabolic model of Sphingobium baderi DE 13: 23 reactions and 36 genes.
The model file names no subsystems; reactions are grouped by the subsystem or pathway that their identifiers have in BiGG, VMH, KEGG or MetaCyc, so a group may be only a fragment of its pathway.

1. Calcium transport via ABC system, EC 3.6.3.8
   ATP [cytosol] + H2O [cytosol] + Calcium [extracellular space] => ADP [cytosol] + Calcium [cytosol] + H+ [cytosol] + Phosphate [cytosol]
   Genes: WP_030090327.1

2. Cytochrome oxidase bd (ubiquinol-8: 2 protons)
   2 H+ [cytosol] + 0.5 O2 [cytosol] + Ubiquinol-8 [cytosol] => H2O [cytosol] + Ubiquinone-8 [cytosol] + 2 H+ [extracellular space]
   Genes: WP_030091396.1 and WP_030091397.1

3. Cytochrome oxidase bd (ubiquinol-8: 2 protons) (periplasm)
   2 H+ [cytosol] + 0.5 O2 [cytosol] + Ubiquinol-8 [cytosol] => H2O [cytosol] + Ubiquinone-8 [cytosol] + 2 H+ [periplasm]
   Genes: (WP_017980834.1 and WP_017980835.1) or (WP_030091396.1 and WP_030091397.1)

4. Cytochrome oxidase bo3 (ubiquinol-8: 2.5 protons)
   2.5 H+ [cytosol] + 0.5 O2 [cytosol] + Ubiquinol-8 [cytosol] => H2O [cytosol] + Ubiquinone-8 [cytosol] + 2.5 H+ [extracellular space]
   Genes: WP_062064728.1 and WP_062064730.1 and WP_062064732.1 and WP_062068707.1

5. Cytochrome oxidase bo3 (ubiquinol-8: 4 protons) (periplasm)
   4 H+ [cytosol] + 0.5 O2 [cytosol] + Ubiquinol-8 [cytosol] => H2O [cytosol] + Ubiquinone-8 [cytosol] + 4 H+ [periplasm]
   Genes: WP_062064728.1 and WP_062064730.1 and WP_062064732.1 and WP_062068707.1

6. Formate dehydrogenase (quinone-8: 2 protons), EC 1.2.2.1
   Formate [cytosol] + 3 H+ [cytosol] + Ubiquinone-8 [cytosol] => CO2 [cytosol] + Ubiquinol-8 [cytosol] + 2 H+ [extracellular space]
   Genes: WP_062068640.1

7. Glycerol-3-phosphate dehydrogenase (ubiquinone-8)
   Glycerol 3-phosphate + Ubiquinone-8 => Dihydroxyacetone phosphate + Ubiquinol-8  (cytosol)
   Genes: WP_082635275.1

8. Glucose dehydrogenase (ubiquinone-8 as acceptor)
   Ubiquinone-8 [cytosol] + D-Glucose [extracellular space] + H2O [extracellular space] => Ubiquinol-8 [cytosol] + D-Gluconate [extracellular space] + H+ [extracellular space]
   Genes: WP_062067091.1

9. Glucose dehydrogenase (ubiquinone-8 as acceptor) (periplasm)
   Ubiquinone-8 [cytosol] + D-Glucose [periplasm] + H2O [periplasm] => Ubiquinol-8 [cytosol] + D-Gluconate [periplasm] + H+ [periplasm]
   Genes: WP_062063046.1 or WP_062064116.1 or WP_062066815.1 or WP_062067091.1

10. NADH dehydrogenase (ubiquinone-8 )
   H+ + Nicotinamide adenine dinucleotide - reduced + Ubiquinone-8 => Nicotinamide adenine dinucleotide + Ubiquinol-8  (cytosol)
   Genes: WP_062066663.1 or WP_062069289.1

11. NADH dehydrogenase (demethylmenaquinone-8 & 0 protons)
   2-Demethylmenaquinone 8 + H+ + Nicotinamide adenine dinucleotide - reduced => 2-Demethylmenaquinol 8 + Nicotinamide adenine dinucleotide  (cytosol)
   Genes: WP_062069289.1

12. NADPH Quinone Reductase (Ubiquinone-8)
   H+ + Nicotinamide adenine dinucleotide phosphate - reduced + Ubiquinone-8 => Nicotinamide adenine dinucleotide phosphate + Ubiquinol-8  (cytosol)
   Genes: WP_062061652.1 or WP_082635158.1

13. NAD transhydrogenase, EC 1.6.1.3
   Nicotinamide adenine dinucleotide + Nicotinamide adenine dinucleotide phosphate - reduced => Nicotinamide adenine dinucleotide - reduced + Nicotinamide adenine dinucleotide phosphate  (cytosol)
   Genes: WP_062064695.1 or (WP_062064145.1 and WP_062068602.1)

14. Nitrite Reductase (NADH), EC 1.7.1.4
   5 H+ + 3 Nicotinamide adenine dinucleotide - reduced + Nitrite => 2 H2O + 3 Nicotinamide adenine dinucleotide + Ammonium  (cytosol)
   Genes: WP_062063078.1 and WP_062063080.1

15. QRr
   H+ + Nicotinamide adenine dinucleotide phosphate - reduced + Ubiquinone => Nicotinamide adenine dinucleotide phosphate + Ubiquinol  (cytosol)
   Genes: WP_062066843.1

16. NAD(P) transhydrogenase, EC 1.6.1.1
   Nicotinamide adenine dinucleotide - reduced [cytosol] + Nicotinamide adenine dinucleotide phosphate [cytosol] + 2 H+ [extracellular space] => 2 H+ [cytosol] + Nicotinamide adenine dinucleotide [cytosol] + Nicotinamide adenine dinucleotide phosphate - reduced [cytosol]
   Genes: WP_062064145.1 and WP_062068602.1

17. NAD(P) transhydrogenase (periplasm), EC 1.6.1.1
   Nicotinamide adenine dinucleotide - reduced [cytosol] + Nicotinamide adenine dinucleotide phosphate [cytosol] + 2 H+ [periplasm] => 2 H+ [cytosol] + Nicotinamide adenine dinucleotide [cytosol] + Nicotinamide adenine dinucleotide phosphate - reduced [cytosol]
   Genes: WP_062064145.1 and WP_062068602.1

18. Thioredoxin reductase (NADPH), EC 1.8.1.9
   H+ + Nicotinamide adenine dinucleotide phosphate - reduced + Oxidized thioredoxin => Nicotinamide adenine dinucleotide phosphate + Reduced thioredoxin  (cytosol)
   Genes: WP_021246250.1 or WP_062064136.1 or WP_062066077.1 or WP_062066267.1 or WP_062068157.1 or (WP_062065695.1 and WP_062066267.1) or (WP_062066267.1 and WP_062068157.1)

19. CYO1a
   2 H+ [cytosol] + 2 Ferricytochrome c [cytosol] + Ubiquinol [cytosol] => 2 H+ [extracellular space] + 2 Ferrocytochrome c C42H53FeN8O6S2 [cytosol] + Ubiquinone [cytosol]

20. CYO1b
   0.5 O2 + 2 Ferrocytochrome c C42H53FeN8O6S2 => H2O + 2 Ferricytochrome c  (cytosol)
   Genes: WP_062063173.1 and WP_062063175.1 and WP_062063180.1 and WP_062063182.1

21. Cytochrome oxidase bd (menaquinol-8: 2 protons) (periplasm)
   2 H+ [cytosol] + Menaquinol 8 [cytosol] + 0.5 O2 [cytosol] => H2O [cytosol] + Menaquinone 8 [cytosol] + 2 H+ [periplasm]
   Genes: WP_030091396.1 and WP_030091397.1

22. NADH dehydrogenase (menaquinone-8 & 0 protons)
   H+ + Menaquinone 8 + Nicotinamide adenine dinucleotide - reduced => Menaquinol 8 + Nicotinamide adenine dinucleotide  (cytosol)
   Genes: WP_062065126.1 or WP_062069289.1

23. NADPH Quinone Reductase (Menaquinone-8)
   H+ + Menaquinone 8 + Nicotinamide adenine dinucleotide phosphate - reduced => Menaquinol 8 + Nicotinamide adenine dinucleotide phosphate  (cytosol)
   Genes: WP_062065126.1

Genes: WP_030090327.1, WP_062063173.1, WP_062063175.1, WP_062063180.1, WP_062063182.1, WP_030091396.1, WP_030091397.1, WP_017980834.1, WP_017980835.1, WP_062064728.1, WP_062064730.1, WP_062064732.1, WP_062068707.1, WP_062068640.1, WP_082635275.1, WP_062067091.1, WP_062063046.1, WP_062064116.1, WP_062066815.1, WP_062065126.1, WP_062069289.1, WP_062066663.1, WP_062061652.1, WP_082635158.1, WP_062064695.1, WP_062064145.1, WP_062068602.1, WP_062063078.1, WP_062063080.1, WP_062066843.1, WP_021246250.1, WP_062064136.1, WP_062066077.1, WP_062066267.1, WP_062068157.1, WP_062065695.1

Subsystem: Oxidative Phosphorylation